Other types of O-glycan biosynthesis - Choristoneura fumiferana (eastern spruce budworm)
KEGG pathway cfum00514
Organism: Choristoneura fumiferana (eastern spruce budworm) (Eukaryotes > Animals > Insects > Lepidoptera)
Projected from a reference pathway through KEGG orthologs, so not all of it need apply to this organism.
Only part of this genome's gene assignments is listed here.
Class: Metabolism > Glycan biosynthesis and metabolism

Reactions:
* UDP-alpha-D-galactose + Procollagen 5-hydroxy-L-lysine <=> UDP + 5-(D-Galactosyloxy)-L-lysine-procollagen (R03380, EC 2.4.1.50). Catalysed by collagen beta-1,O-galactosyltransferase: Cap-d3 (141436622).
* UDP-D-galactose + Tn antigen <=> UDP + Thomsen-Friedenreich antigen (R05908, EC 2.4.1.122). Catalysed by glycoprotein-N-acetylgalactosamine 3-beta-galactosyltransferase: C1GalTA (141436817).
* Dolichyl phosphate D-mannose + [Protein]-L-serine <=> Dolichyl phosphate + G13027 (R07620, EC 2.4.1.109). Catalysed by dolichyl-phosphate-mannose-protein mannosyltransferase: rt (141426762), twisted (141432844).
* GDP-L-fucose + [Protein]-L-serine <=> GDP + G13052 (R09295, EC 2.4.1.221). Catalysed by peptide-O-fucosyltransferase: pofut1 (141426588), pofut2 (141443019).
* UDP-N-acetyl-D-glucosamine + G13052 <=> UDP + G13053 (R09296, EC 2.4.1.222). Catalysed by fringe: Fng (141428280).
* UDP-N-acetyl-D-glucosamine + [Protein]-L-serine <=> UDP + G12573 (R09304, EC 2.4.1.255). Catalysed by protein O-GlcNAc transferase: 141436076, sxc (141436638); EGF domain-specific O-GlcNAc transferase: Eogt (141426592).
* UDP-D-glucose + [Protein]-L-serine <=> UDP + G13051 (R09315, EC 2.4.1.376). Catalysed by EGF-domain serine glucosyl/xylosyltransferase: 141428801.
* UDP-D-glucose + G13052 <=> UDP + G10981 (R09316, EC 2.4.1.-). Catalysed by UDP-glucose:O-linked fucose beta-1,3-glucosyltransferase: 141427925.

Other genes on the map:
* 141429200: GDP-fucose protein O-fucosyltransferase 3-like isoform X1 [K09669; EC 2.4.1.221]
